Pathway: Inositol phosphate metabolism - Sporosarcina pasteurii
KEGG pathway spae00562
Organism: Sporosarcina pasteurii (Prokaryotes > Bacteria > Bacilli > Sporosarcina)
The steps and any description are KEGG's general ones. This genome's genes are matched to them by orthology.
Only part of this genome's gene assignments is listed here.
Class: Metabolism > Carbohydrate metabolism

Reactions:
1D-myo-Inositol 3-phosphate => myo-Inositol. 1D-myo-Inositol 3-phosphate + H2O <=> myo-Inositol + Orthophosphate (R01187, EC 3.1.3.25). Catalysed by myo-inositol-1(or 4)-monophosphatase: E2C16_09290.
Inositol 1-phosphate => myo-Inositol. Inositol 1-phosphate + H2O <=> myo-Inositol + Orthophosphate (R01185, EC 3.1.3.25). Catalysed by myo-inositol-1(or 4)-monophosphatase: E2C16_09290.
3-Oxopropanoate => Acetyl-CoA. 3-Oxopropanoate + CoA + NAD+ <=> Acetyl-CoA + CO2 + NADH + H+ (R00705, EC 1.2.1.18, 1.2.1.27). Catalysed by malonate-semialdehyde dehydrogenase (acetylating) / methylmalonate-semialdehyde dehydrogenase: E2C16_10650, E2C16_12380, E2C16_14875.
3-Oxopropanoate => Acetyl-CoA. 3-Oxopropanoate + CoA + NADP+ <=> Acetyl-CoA + CO2 + NADPH + H+ (R00706, EC 1.2.1.18). Catalysed by malonate-semialdehyde dehydrogenase (acetylating) / methylmalonate-semialdehyde dehydrogenase: E2C16_10650, E2C16_12380, E2C16_14875.
Glycerone phosphate => D-Glyceraldehyde 3-phosphate. D-Glyceraldehyde 3-phosphate <=> Glycerone phosphate (R01015, EC 5.3.1.1). Catalysed by triosephosphate isomerase (TIM): E2C16_00935.
myo-Inositol 4-phosphate => myo-Inositol. myo-Inositol 4-phosphate + H2O <=> myo-Inositol + Orthophosphate (R01186, EC 3.1.3.25). Catalysed by myo-inositol-1(or 4)-monophosphatase: E2C16_09290.
